A KEGG organism pathway
Organism: Lutzomyia longipalpis (Eukaryotes > Animals > Insects > Diptera)
Derived from the reference map by orthology, which does not show that the pathway is active here.
Only part of this genome's gene assignments is listed here.

## Reaction sequence 1
Step 1: Pyruvate + Thiamin diphosphate => 2-(alpha-Hydroxyethyl)thiamine diphosphate. Pyruvate + Thiamin diphosphate <=> 2-(alpha-Hydroxyethyl)thiamine diphosphate + CO2 (R00014, EC 1.2.4.1). Catalysed by pyruvate dehydrogenase E1 component subunit alpha: 129797612; pyruvate dehydrogenase E1 component subunit beta: Pdhb (129787672).
Step 2: 2-(alpha-Hydroxyethyl)thiamine diphosphate + Enzyme N6-(lipoyl)lysine <=> [Dihydrolipoyllysine-residue acetyltransferase] S-acetyldihydrolipoyllysine + Thiamin diphosphate (R03270, EC 1.2.4.1). Catalysed by pyruvate dehydrogenase E1 component subunit alpha: 129797612; pyruvate dehydrogenase E1 component subunit beta: Pdhb.
Step 3: [Dihydrolipoyllysine-residue acetyltransferase] S-acetyldihydrolipoyllysine <=> Acetyl-CoA + Enzyme N6-(dihydrolipoyl)lysine. Acetyl-CoA + Enzyme N6-(dihydrolipoyl)lysine <=> CoA + [Dihydrolipoyllysine-residue acetyltransferase] S-acetyldihydrolipoyllysine (R02569, EC 2.3.1.12). Catalysed by pyruvate dehydrogenase E2 component (dihydrolipoyllysine-residue acetyltransferase): muc (129791050).
* Alternative to steps 1-3: Pyruvate => Acetyl-CoA. Pyruvate + CoA + NAD+ <=> Acetyl-CoA + CO2 + NADH + H+ (R00209, EC 1.2.1.104). Catalysed by pyruvate dehydrogenase E1 component subunit alpha: 129797612; pyruvate dehydrogenase E1 component subunit beta: Pdhb; dihydrolipoyl dehydrogenase: 129794906; pyruvate dehydrogenase E2 component (dihydrolipoyllysine-residue acetyltransferase): muc.
Step 4: Enzyme N6-(dihydrolipoyl)lysine <=> Enzyme N6-(lipoyl)lysine. Enzyme N6-(dihydrolipoyl)lysine + NAD+ <=> Enzyme N6-(lipoyl)lysine + NADH + H+ (R07618, EC 1.8.1.4). Catalysed by dihydrolipoyl dehydrogenase: 129794906.

## Further reactions
* Oxaloacetate <=> (S)-Malate. (S)-Malate + NAD+ <=> Oxaloacetate + NADH + H+ (R00342, EC 1.1.1.37). Catalysed by malate dehydrogenase: Mdh1 (129791066); malate dehydrogenase: Mdh2 (129797305).
* Phosphoenolpyruvate => Pyruvate. ATP + Pyruvate <=> ADP + Phosphoenolpyruvate (R00200, EC 2.7.1.40). Catalysed by pyruvate kinase: 129787323.
* Acetate <=> Acetyl adenylate. ATP + Acetate <=> Diphosphate + Acetyl adenylate (R00316, EC 6.2.1.1). Catalysed by acetyl-CoA synthetase: AcCoAS (129793058).
* Acetyl adenylate <=> Acetyl-CoA. Acetyl adenylate + CoA <=> AMP + Acetyl-CoA (R00236, EC 6.2.1.1). Catalysed by acetyl-CoA synthetase: AcCoAS.
* Pyruvate => Oxaloacetate. ATP + Pyruvate + HCO3- <=> ADP + Orthophosphate + Oxaloacetate (R00344, EC 6.4.1.1). Catalysed by pyruvate carboxylase: PCB (129786637).
* Acetyl-CoA => Malonyl-CoA. ATP + Acetyl-CoA + HCO3- <=> ADP + Orthophosphate + Malonyl-CoA (R00742, EC 6.4.1.2). Catalysed by acetyl-CoA carboxylase / biotin carboxylase 1: ACC (129787497).
* Phosphoenolpyruvate => Pyruvate. Nucleoside triphosphate + Pyruvate <=> NDP + Phosphoenolpyruvate (R02320, EC 2.7.1.40). Catalysed by pyruvate kinase: 129787323.
* (S)-Malate <=> Fumarate. (S)-Malate <=> Fumarate + H2O (R01082, EC 4.2.1.2). Catalysed by fumarate hydratase, class II: 129796928.
* (S)-Lactate <=> Pyruvate. (S)-Lactate + NAD+ <=> Pyruvate + NADH + H+ (R00703, EC 1.1.1.27). Catalysed by L-lactate dehydrogenase: 129797661.
* Ethanol <=> Acetaldehyde. Ethanol + NADP+ <=> Acetaldehyde + NADPH + H+ (R00746, EC 1.1.1.2). Catalysed by alcohol dehydrogenase (NADP+): 129786823.
* Acetaldehyde <=> Acetate. Acetaldehyde + NAD+ + H2O <=> Acetate + NADH + H+ (R00710, EC 1.2.1.3). Catalysed by aldehyde dehydrogenase family 7 member A1: Aldh7A1 (129789809).
* Ethanol <=> Acetaldehyde. Ethanol + NAD+ <=> Acetaldehyde + NADH + H+ (R00754, EC 1.1.1.1). Catalysed by S-(hydroxymethyl)glutathione dehydrogenase / alcohol dehydrogenase: Fdh (129793529).
* (R)-S-Lactoylglutathione => (R)-Lactate. (R)-S-Lactoylglutathione + H2O <=> Glutathione + (R)-Lactate (R01736, EC 3.1.2.6). Catalysed by hydroxyacylglutathione hydrolase: tzn (129795070).
* (R)-S-Lactoylglutathione <=> Methylglyoxal. (R)-S-Lactoylglutathione <=> Glutathione + Methylglyoxal (R02530, EC 4.4.1.5). Catalysed by lactoylglutathione lyase: Glo1 (129796568).

This pathway is Pyruvate metabolism - Lutzomyia longipalpis.
KEGG pathway lll00620
Class: Metabolism > Carbohydrate metabolism

## Modules complete in this genome
* Pyruvate oxidation, pyruvate => acetyl-CoA (M00307)
